UMP biosynthesis via salvage pathway in Loxia curvirostra

Class: Pyrimidine metabolism. Proteins placed by automatic annotation (unreviewed entries).

Sub-pathway: UMP from uridine
Step 1 of 1: uridine/cytidine kinase (EC 2.7.1.48). Genes: Uck1 (LOXCUR_R07929, A0A7K7IRN9)
  uridine + ATP = UMP + ADP + H(+) [RHEA:16825]
  cytidine + ATP = CMP + ADP + H(+) [RHEA:24674]
Step 1 of 1: uridine/cytidine kinase (EC 2.7.1.48). Genes: Uckl1_0 (LOXCUR_R07581, A0A7K7I8B1), Uckl1_1 (LOXCUR_R00673, A0A7K7IPE9), Uck2 (LOXCUR_R00769, A0A7K7JA00)
  cytidine + ATP = CMP + ADP + H(+) [RHEA:24674]
  uridine + ATP = UMP + ADP + H(+) [RHEA:16825]

Sub-pathway: uracil from uridine (phosphorylase route)
Step 1 of 1: uridine phosphorylase (EC 2.4.2.3); pyrimidine-nucleoside phosphorylase (EC 2.4.2.2). Genes: Upp1 (LOXCUR_R08429, A0A7K7IW99), Upp2 (LOXCUR_R11742, A0A7K7J278)
  uridine + phosphate = alpha-D-ribose 1-phosphate + uracil [RHEA:24388]
